Peptide metabolism in Adlercreutzia equolifaciens ERR2221192
Subsystem of AGORA2 Adlercreutzia equolifaciens ERR2221192, a genome-scale metabolic model of Adlercreutzia equolifaciens ERR2221192, version 2.01. It holds 18 reactions and 3 genes.

1. Hydrolysis of L-alanyl-L-aspartate (ALAASP1c), EC 3.4.11.23
   L-alanyl-L-aspartate + H2O <=> L-alanine + L-aspartate  (cytosol)
   Genes: (ERR2221192.contigs.RAST.CDS.1163 or ERR2221192.contigs.RAST.CDS.562) or ERR2221192.contigs.RAST.CDS.436

2. Hydrolysis of L-alanyl-L-glutamine (ALAGLN1c), EC 3.4.11.23
   L-alanyl-L-glutamine + H2O <=> L-alanine + L-glutamine  (cytosol)
   Genes: (ERR2221192.contigs.RAST.CDS.1163 or ERR2221192.contigs.RAST.CDS.562) or ERR2221192.contigs.RAST.CDS.436

3. Hydrolysis of L-alanyl-L-glutamate (ALAGLU1c), EC 3.4.11.23
   L-alanyl-L-glutamate + H2O <=> L-alanine + L-glutamate  (cytosol)
   Genes: (ERR2221192.contigs.RAST.CDS.1163 or ERR2221192.contigs.RAST.CDS.562) or ERR2221192.contigs.RAST.CDS.436

4. Hydrolysis of L-alanylglycine (ALAGLY1c), EC 3.4.11.23
   L-alanylglycine + H2O <=> L-alanine + Glycine  (cytosol)
   Genes: (ERR2221192.contigs.RAST.CDS.1163 or ERR2221192.contigs.RAST.CDS.562) or ERR2221192.contigs.RAST.CDS.436

5. Hydrolysis of L-alanyl-L-histidine (ALAHIS1c), EC 3.4.11.23
   L-alanyl-L-histidine + H2O <=> L-alanine + L-histidine  (cytosol)
   Genes: (ERR2221192.contigs.RAST.CDS.562 or ERR2221192.contigs.RAST.CDS.1163) or ERR2221192.contigs.RAST.CDS.436

6. Hydrolysis of L-alanyl-L-leucine (ALALEU1c), EC 3.4.11.23
   L-alanyl-L-leucine + H2O <=> L-alanine + L-leucine  (cytosol)
   Genes: (ERR2221192.contigs.RAST.CDS.1163 or ERR2221192.contigs.RAST.CDS.562) or ERR2221192.contigs.RAST.CDS.436

7. Hydrolysis of L-alanyl-L-threonine (ALATHR1c), EC 3.4.11.23
   L-alanyl-L-threonine + H2O <=> L-alanine + L-threonine  (cytosol)
   Genes: (ERR2221192.contigs.RAST.CDS.1163 or ERR2221192.contigs.RAST.CDS.562) or ERR2221192.contigs.RAST.CDS.436

8. Hydrolysis of L-methionyl-L-alanine (METALA1c), EC 3.4.11.23
   H2O + L-methionyl-L-alanine <=> L-alanine + L-methionine  (cytosol)
   Genes: (ERR2221192.contigs.RAST.CDS.562 or ERR2221192.contigs.RAST.CDS.1163) or ERR2221192.contigs.RAST.CDS.436

9. Hydrolysis of Glycyl-L-methionine (GLYMET1c), EC 3.4.11.23
   Glycyl-L-methionine + H2O <=> Glycine + L-methionine  (cytosol)
   Genes: (ERR2221192.contigs.RAST.CDS.562 or ERR2221192.contigs.RAST.CDS.1163) or ERR2221192.contigs.RAST.CDS.436

10. Hydrolysis of Glycyl-L-asparagine (GLYASN1c), EC 3.4.11.23
   Glycyl-L-asparagine + H2O <=> L-asparagine + Glycine  (cytosol)
   Genes: (ERR2221192.contigs.RAST.CDS.562 or ERR2221192.contigs.RAST.CDS.1163) or ERR2221192.contigs.RAST.CDS.436

11. Hydrolysis of Glycyl-L-aspartate (GLYASP1c), EC 3.4.11.23
   Glycyl-L-aspartate + H2O <=> L-aspartate + Glycine  (cytosol)
   Genes: (ERR2221192.contigs.RAST.CDS.562 or ERR2221192.contigs.RAST.CDS.1163) or ERR2221192.contigs.RAST.CDS.436

12. Hydrolysis of Glycyl-L-glutamine (GLYGLN1c), EC 3.4.11.23
   Glycyl-L-glutamine + H2O <=> L-glutamine + Glycine  (cytosol)
   Genes: (ERR2221192.contigs.RAST.CDS.1163 or ERR2221192.contigs.RAST.CDS.562) or ERR2221192.contigs.RAST.CDS.436

13. Hydrolysis of Glycyl-L-glutamate (GLYGLU1c), EC 3.4.11.23
   Glycyl-L-glutamate + H2O <=> L-glutamate + Glycine  (cytosol)
   Genes: (ERR2221192.contigs.RAST.CDS.1163 or ERR2221192.contigs.RAST.CDS.562) or ERR2221192.contigs.RAST.CDS.436

14. Hydrolysis of Glycylleucine (GLYLEUHYDROc), EC 3.4.11.2
   Glycylleucine + H2O <=> Glycine + L-leucine  (cytosol)
   Genes: (ERR2221192.contigs.RAST.CDS.1163 or ERR2221192.contigs.RAST.CDS.562) or ERR2221192.contigs.RAST.CDS.436

15. Hydrolysis of Glycylphenylalanine (GLYPHEHYc), EC 3.4.11.2
   Glycylphenylalanine + H2O <=> Glycine + L-phenylalanine  (cytosol)
   Genes: (ERR2221192.contigs.RAST.CDS.1163 or ERR2221192.contigs.RAST.CDS.562) or ERR2221192.contigs.RAST.CDS.436

16. Hydrolysis of Prolylglycine (GLYPROPRO1c), EC 3.4.13.18
   Glycylproline + H2O <=> Glycine + L-proline  (cytosol)
   Genes: (ERR2221192.contigs.RAST.CDS.1163 or ERR2221192.contigs.RAST.CDS.562) or ERR2221192.contigs.RAST.CDS.436

17. Hydrolysis of Glycyl-L-tyrosine (GLYTYR1c), EC 3.4.11.23
   Glycyl-L-tyrosine + H2O <=> Glycine + L-tyrosine  (cytosol)
   Genes: (ERR2221192.contigs.RAST.CDS.562 or ERR2221192.contigs.RAST.CDS.1163) or ERR2221192.contigs.RAST.CDS.436

18. Gly-Cys aminopeptidase (AMPTASEGC)
   Gly-Cys + H2O => L-cysteine + Glycine  (cytosol)
   Genes: (ERR2221192.contigs.RAST.CDS.562 or ERR2221192.contigs.RAST.CDS.1163) or ERR2221192.contigs.RAST.CDS.436